Pathway: Homologous recombination - Blastomonas sp. RAC04
KEGG pathway blas03440
Organism: Blastomonas sp. RAC04 (Prokaryotes > Bacteria > Alphaproteobacteria > Blastomonas)
Projected from a reference pathway through KEGG orthologs, so not all of it need apply to this organism.
Class: Genetic Information Processing > Replication and repair

[Genes]
* recJ (BSY18_1276): single-stranded-DNA-specific exonuclease RecJ [K07462; EC 3.1.-.-]
* ssb (BSY18_3374): single-stranded DNA-binding family protein [K03111]
* ssb (BSY18_3886): single-stranded DNA-binding family protein [K03111]
* recF (BSY18_2334): DNA replication and repair RecF family protein [K03629]
* recO (BSY18_335): DNA repair protein RecO [K03584]
* recR (BSY18_1832): recombination protein RecR [K06187]
* recA (BSY18_1432): protein RecA [K03553]
* polA (BSY18_1140): DNA polymerase I [K02335; EC 2.7.7.7]
* BSY18_352: hypothetical protein [K03550]
* ruvB (BSY18_349): Holliday junction DNA helicase RuvB [K03551; EC 5.6.2.4]
* ruvC (BSY18_353): crossover junction endodeoxyribonuclease RuvC [K01159; EC 3.1.21.10]
* BSY18_1205: hypothetical protein [K03655; EC 5.6.2.4]
* dnaE (BSY18_618): DNA polymerase III, alpha subunit [K02337; EC 2.7.7.7]
* dnaN (BSY18_1408): DNA polymerase III, beta subunit [K02338; EC 2.7.7.7]
* dnaX (BSY18_951): DNA polymerase III, subunit gamma and tau [K02343; EC 2.7.7.7]
* BSY18_2183: DNA polymerase III, delta subunit [K02340; EC 2.7.7.7]
* BSY18_1065: ATPase associated with various cellular activities family protein [K02341; EC 2.7.7.7]
* dnaQ (BSY18_2993): DNA polymerase III, epsilon subunit [K02342; EC 2.7.7.7]
* BSY18_693: DNA polymerase III chi subunit, HolC family protein [K02339; EC 2.7.7.7]
* priA (BSY18_1543): primosomal protein N' [K04066; EC 5.6.2.4]
